Organism: Oryza sativa Kitaake
Source: MapMan bin assignment (PLAZA 5.0)

Protein kinase (1):
OsKitaake05g251000

Protein kinase (1):
OsKitaake05g207700

Phosphatase (1):
OsKitaake01g206300

Phosphatase (1):
OsKitaake01g045100

MapMan bin: Photosynthesis > photophosphorylation > photosystem II > photosynthetic acclimation > regulatory phosphorylation
Identifier: 1.1.1.5.1
Parent bin: Photosynthesis > photophosphorylation > photosystem II > photosynthetic acclimation
Child terms with annotated genes: Photosynthesis > photophosphorylation > photosystem II > photosynthetic acclimation > regulatory phosphorylation > protein kinase (STN7) (1); Photosynthesis > photophosphorylation > photosystem II > photosynthetic acclimation > regulatory phosphorylation > protein kinase (STN8) (1); Photosynthesis > photophosphorylation > photosystem II > photosynthetic acclimation > regulatory phosphorylation > phosphatase (PPH1/TAP38) (1); Photosynthesis > photophosphorylation > photosystem II > photosynthetic acclimation > regulatory phosphorylation > phosphatase (PBCP) (1)
